Target: B3galt6
Organism: Mus musculus (translated from human by orthology)
Evidence: text mining, prediction, high-throughput screens or automatic expansion of pathway diagrams; not curated as such by hand
Identifier: Q91Z92
Protein name: Beta-1,3-galactosyltransferase 6

Text-mined or predicted regulation:
Cebpa (CCAAT/enhancer-binding protein alpha) regulates transcription of B3galt6 [PAZAR, DoRothEA confidence D; PMID 20219941]
Ctcf (Transcriptional repressor CTCF) regulates transcription of B3galt6 [PAZAR, DoRothEA confidence D; PMID 20219941]
Ets1 (Protein C-ets-1) regulates transcription of B3galt6 [PAZAR, DoRothEA confidence D; PMID 20019798]
Hnf4a (Hepatocyte nuclear factor 4-alpha) regulates transcription of B3galt6 [PAZAR, DoRothEA confidence D; PMID 21646355]
Transcription factors without a cited paper, each regulates transcription of B3galt6: E2f1, E2f6, Elf1, Usf1, Yy1 [ENCODE-proximal]; Egr1, Esr1, Fos, Foxa1, Stat1, Tfap2c [PAZAR, DoRothEA confidence D]